EMBL GEMs Streptomyces avermitilis MA 4680 NBRC 14893: Anaplerotic Reactions
Organism: Streptomyces avermitilis MA 4680 NBRC 14893
8 reactions and 11 genes.
The model file names no subsystems; reactions are grouped by the subsystem or pathway that their identifiers have in BiGG, VMH, KEGG or MetaCyc, so a group may be only a fragment of its pathway.

1. Isocitrate lyase (ICL), EC 4.1.3.1
   Isocitrate -> Glyoxylate + Succinate  (cytosol)
   Genes: WP_010983483.1

2. Malate synthase (MALS), EC 2.3.3.9
   Acetyl-CoA + Glyoxylate + H2O -> Coenzyme A + H+ + L-Malate  (cytosol)
   Genes: WP_010983440.1 or WP_010983484.1

3. Malic enzyme (NAD) (ME1), EC 1.1.1.39
   L-Malate + Nicotinamide adenine dinucleotide -> CO2 + Nicotinamide adenine dinucleotide - reduced + Pyruvate  (cytosol)
   Genes: WP_010984413.1 or WP_037645939.1

4. Malic enzyme (NADP) (ME2), EC 1.1.1.40
   L-Malate + Nicotinamide adenine dinucleotide phosphate -> CO2 + Nicotinamide adenine dinucleotide phosphate - reduced + Pyruvate  (cytosol)
   Genes: WP_010984413.1 or WP_010986531.1

5. Inorganic diphosphatase (PPA), EC 3.6.1.1
   H2O + Diphosphate -> H+ + 2 Phosphate  (cytosol)
   Genes: WP_010984961.1 or WP_010986085.1 or WP_042493228.1

6. Inorganic triphosphatase (PPA2), EC 3.6.1.25
   H2O + Inorganic triphosphate -> H+ + Phosphate + Diphosphate  (cytosol)
   Genes: WP_010984961.1

7. Phosphoenolpyruvate carboxylase (PPC), EC 4.1.1.31
   CO2 + H2O + Phosphoenolpyruvate -> H+ + Oxaloacetate + Phosphate  (cytosol)
   Genes: WP_010984997.1

8. Phosphoenolpyruvate carboxykinase (PPCK), EC 4.1.1.49
   ATP + Oxaloacetate -> ADP + CO2 + Phosphoenolpyruvate  (cytosol)
   Genes: WP_010984717.1

Genes: WP_010983483.1, WP_010983440.1, WP_010983484.1, WP_010984413.1, WP_037645939.1, WP_010986531.1, WP_010984961.1, WP_010986085.1, WP_042493228.1, WP_010984997.1, WP_010984717.1